# DNA damage response > base excision repair (BER) > bifunctional glycosylase-lyase and endonuclease (NTH)

Organism: Beta vulgaris
Source: MapMan bin assignment (PLAZA 5.0)

Genes assigned to this bin (1):
- EL10Ac3g05922

Identifier: 14.5.11
Parent bin: DNA damage response > base excision repair (BER)
